Glycogen biosynthesis in Nostoc edaphicum CCNP1411

Class: Glycan biosynthesis. Proteins placed by automatic annotation (unreviewed entries).

Member: glucose-1-phosphate adenylyltransferase (EC 2.7.7.27). Genes: glgC (HUN01_13250, A0A7D7LAH8)
  alpha-D-glucose 1-phosphate + ATP + H(+) = ADP-alpha-D-glucose + diphosphate [RHEA:12120]
Member: starch synthase (EC 2.4.1.21). Genes: glgA (HUN01_15275, A0A7D7LD46)
  [(1->4)-alpha-D-glucosyl](n) + ADP-alpha-D-glucose = [(1->4)-alpha-D-glucosyl](n+1) + ADP + H(+) [RHEA:18189]
Other members. Genes: glgB (HUN01_31650, A0A7D7LH77)
